DTMP biosynthesis via salvage pathway in Eptatretus burgeri

Class: Pyrimidine metabolism. Proteins placed by automatic annotation (unreviewed entries).

Sub-pathway: dTMP from thymine
Step 1 of 2: thymidine phosphorylase (EC 2.4.2.4); pyrimidine-nucleoside phosphorylase (EC 2.4.2.2). Genes: ENSEBUG00000014471.1 (A0A8C4R1T9)
  thymidine + phosphate = 2-deoxy-alpha-D-ribose 1-phosphate + thymine [RHEA:16037]
